Signalling family: SEMA6 signalling
Organism: Danio rerio
Source: CellChatDB

Ligand -> receptor pairs (+ joins subunits):
1. sema6dl -> plxna1a (cell-cell contact; PMID 27533782)
2. sema6a -> plxna2 (cell-cell contact; PMID 27533782)
3. sema6bb -> plxna2 (cell-cell contact; PMID 27533782)
4. sema6ba -> plxna2 (cell-cell contact; PMID 27533782)
5. sema6dl -> plxna1a+kdr (cell-cell contact; PMID 22325954)
6. sema6dl -> PLXNA1_TREM2 (cell-cell contact; PMID 22325954)

Ligand-side genes: sema6a; sema6ba; sema6bb; sema6dl
Receptor genes: PLXNA1_TREM2; kdr (Vascular endothelial growth factor receptor 2); plxna1a; plxna2